L-serine biosynthesis II

Organism: Salvia miltiorrhiza Bunge
Source: RedsageCyc enzyme list, placed on PMN pathways by enzyme name (computationally predicted pathway/genome database)
The source copy stores no step order; order and directions below are inferred from shared metabolites.

Steps:
1. H2O + 3-phospho-D-glycerate => D-glycerate + phosphate (EC 3.1.3.38; 3-PHOSPHOGLYCERATE-PHOSPHATASE-RXN; location: periplasm (sensu Gram-negative Bacteria))
   no enzyme is linked to this step in the database
2. D-glycerate + NAD(P)+ <=> hydroxypyruvate + NAD(P)H + H+ (EC 1.1.1.81; HYDROXYPYRUVATE-REDUCTASE-RXN)
   enzyme: hydroxypyruvate reductase, encoded by SMIL_00004520, SMIL_00013381, SMIL_00028026, SMIL_00027154, SMIL_00007165, SMIL_00026814, SMIL_00025622, SMIL_00020035, SMIL_00011463, SMIL_00011464
3. glycine + hydroxypyruvate <=> glyoxylate + L-serine (EC 2.6.1.45; SERINE-GLYOXYLATE-AMINOTRANSFERASE-RXN)
   enzyme: serine-glyoxylate aminotransferase, encoded by SMIL_00003385
4. L-alanine + hydroxypyruvate <=> pyruvate + L-serine (EC 2.6.1.51; SERINE--PYRUVATE-AMINOTRANSFERASE-RXN)
   no enzyme is linked to this step in the database
   follows step 2

Genes (11): SMIL_00004520, SMIL_00013381, SMIL_00028026, SMIL_00027154, SMIL_00007165, SMIL_00026814, SMIL_00025622, SMIL_00020035, SMIL_00011463, SMIL_00011464, SMIL_00003385

Identifier: PWY-8011
Synonyms: glycerate–serine pathway
Pathway class: L-serine Biosynthesis
Linked pathways: 3-phospho-D-glycerate -> glycolysis IV (plant cytosol)
Expected taxonomic range: Viridiplantae
Expected taxonomic range: Viridiplantae
References: PMID 29593770, 10970181, 9177031, 21205613, 23098902, 13385257, 4315933

Summary (from the reference record of this pathway):
General Background L-serine biosynthesis is a major metabolic pathway in many organisms. Its end product, L-serine, is not only used in protein synthesis, but also as a precursor for the biosynthesis of glycine, cysteine, tryptophan, and phospholipids. In addition, it directly or indirectly serves as a source of one-carbon units for the biosynthesis of various compounds. Three different L-serine biosynthetic pathways operate in plants. The best studied pathway occurs in relation to photorespiration, where serine is formed from two molecules of glycine. Another pathway, which operates in plastids and forms 3-phosphooxypyruvate as an intermediate, is described in L-serine biosynthesis I. The third pathway, described here, is initiated in the cytosol and involves a (R)-glycerate intermediate. Sbout This Pathway The glycerate–serine pathway is initiated in the cytosol by the enzyme EC 3.1.3.38, 3-phosphoglycerate phosphatase (PGA phosphatase). This enzyme, which has been described in 1971 [PMID 10970181], has not been studied since and the gene encoding it is not known yet. The enzyme has a broad specificity, but 3-phospho-D-glycerate is its preferred substrate. It is confined to the cytosol and is active at low pH (optimum pH 5.9). Its activity was found high in a C4 plant (sorghum), where serine formation via the photorespiratory pathway is very limited due to a low or absent photorespiration. So far PGA phosphatase has only been reported from plants. The second step of the pathway is catalyzed by isoforms of glycerate dehydrogenase/hydroxypyruvate reductases (HPRs). Three isoforms of hydroxypyruvate reductase have been described in plants - a peroxisomal form (HPR1) [PMID 9177031], a cytosolic form (HPR2) [PMID 3548703, 3281657, 16667010, 2039466, 18952776], and a plastidal form (HPR3) [PMID 16666441, 21205613]. While the cytosolic isoform is the most relevant to this cytosolic pathway, it is not impossible that the pathway occurs under certain conditions also in the peroxisome or plastid [PMID 29593770]. Enzymes catalyzing the last step of the pathway, aminotransferases that form L-serine from hydroxypyruvate, exist in the peroxisome, cytosol and plastid [PMID 21205613]. The reaction can proceed with either L-alanine (EC 2.6.1.51, serine—pyruvate transaminase) or glycine (EC 2.6.1.45, serine—glyoxylate transaminase) as the amino group donor. The Arabidopsis enzyme AGT1, which is classified as EC 2.6.1.14, asparagine—oxo-acid transaminase, can transaminate hydroxypyruvate using L-alanine, L-asparagine, glycine and other amino acids [PMID 23098902]. While the first enzyme of the pathway has so far been described only from plants, the later steps of the pathway, resulting in the production of L-serine from (R)-glycerate, have been described from animals [PMID 13385257] and bacteria [PMID 4315933].
